Protoheme biosynthesis in Alloacidobacterium dinghuense

Class: Porphyrin-containing compound metabolism. Proteins placed by automatic annotation (unreviewed entries).

Sub-pathway: protoheme from protoporphyrin-IX
Step 1 of 1: protoporphyrin ferrochelatase (EC 4.98.1.1); coproporphyrin ferrochelatase (EC 4.99.1.9). Genes: hemH (H7849_02545, A0A7G8BK23)
  heme b + 2 H(+) = protoporphyrin IX + Fe(2+) [RHEA:22584]
  Fe-coproporphyrin III + 2 H(+) = coproporphyrin III + Fe(2+) [RHEA:49572]

Not placed at a step:
Member: coproporphyrinogen III oxidase (coproporphyrin-forming) (EC 1.3.3.15). Genes: hemG (H7849_02550, A0A7G8BK24)
  coproporphyrinogen III + 3 O2 = coproporphyrin III + 3 H2O2 [RHEA:43436]
